Organism: Lupinus albus
Source: MapMan bin assignment (PLAZA 5.0)

Genes assigned to this bin (2):
- Lalb_Chr02g0146141
- Lalb_Chr06g0166251

MapMan bin: Chromatin organisation > DNA methylation > RNA-directed DNA methylation (RdDM) pathway > RNA polymerase-V auxiliary factor (KTF1/SPT5L)
Identifier: 12.5.1.5
Parent bin: Chromatin organisation > DNA methylation > RNA-directed DNA methylation (RdDM) pathway
